Mismatch repair - Felis catus (domestic cat)
KEGG pathway fca03430
Organism: Felis catus (domestic cat) (Eukaryotes > Animals > Mammals > Carnivora)
Projected from a reference pathway through KEGG orthologs, so not all of it need apply to this organism.
Class: Genetic Information Processing > Replication and repair

DNA mismatch repair (MMR) is a highly conserved biological pathway that plays a key role in maintaining genomic stability. MMR corrects DNA mismatches generated during DNA replication, thereby preventing mutations from becoming permanent in dividing cells. MMR also suppresses homologous recombination and was recently shown to play a role in DNA damage signaling. Defects in MMR are associated with genome-wide instability, predisposition to certain types of cancer including HNPCC, resistance to certain chemotherapeutic agents, and abnormalities in meiosis and sterility in mammalian systems. The Escherichia coli MMR pathway has been extensively studied and is well characterized. In E. coli, the mismatch-activated MutS-MutL-ATP complex licenses MutH to incise the nearest unmethylated GATC sequence. UvrD and an exonuclease generate a gap. This gap is filled by pol III and DNA ligase. The GATC sites are then methylated by Dam. Several human MMR proteins have been identified based on their homology to E. coli MMR proteins. These include human homologs of MutS and MutL. Although E. coli MutS and MutL proteins are homodimers, human MutS and MutL homologs are heterodimers. The role of hemimethylated dGATC sites as a signal for strand discrimination is not conserved from E. coli to human. Human MMR is presumed to be nick-directed in vivo, and is thought to discriminate daughter and template strands using a strand-specific nick.

Genes
* SSBP1 (101083159): single-stranded DNA-binding protein, mitochondrial isoform X1 [K03111]
* PMS2 (101081349): mismatch repair endonuclease PMS2 isoform X1 [K10858]
* MLH1 (101089037): DNA mismatch repair protein Mlh1 isoform X1 [K08734]
* MSH6 (101082303): DNA mismatch repair protein Msh6 isoform X1 [K08737]
* MSH2 (101082051): DNA mismatch repair protein Msh2 [K08735]
* MSH3 (101090919): DNA mismatch repair protein Msh3 isoform X1 [K08736]
* MLH3 (101096575): DNA mismatch repair protein Mlh3 isoform X1 [K08739]
* RFC1 (101094345): LOW QUALITY PROTEIN: replication factor C subunit 1 [K10754]
* RFC4 (101098886): replication factor C subunit 4 isoform X5 [K10755]
* RFC2 (101094392): replication factor C subunit 2 [K10755]
* RFC5 (101092297): replication factor C subunit 5 [K10756]
* RFC3 (101081597): replication factor C subunit 3 isoform X1 [K10756]
* PCNA (101080704): proliferating cell nuclear antigen [K04802]
* EXO1 (101093573): exonuclease 1 isoform X1 [K10746; EC 3.1.-.-]
* RPA1 (101084325): replication protein A 70 kDa DNA-binding subunit [K07466]
* RPA2 (101084979): replication protein A 32 kDa subunit [K10739]
* RPA3 (101097223): replication protein A 14 kDa subunit [K10740]
* POLD1 (101086519): DNA polymerase delta catalytic subunit [K02327; EC 2.7.7.7]
* POLD2 (101095089): DNA polymerase delta subunit 2 [K02328]
* POLD3 (101093711): DNA polymerase delta subunit 3 isoform X1 [K03504]
* POLD4 (101091308): DNA polymerase delta subunit 4 [K03505]
* LIG1 (101093313): DNA ligase 1 isoform X1 [K10747; EC 6.5.1.1, 6.5.1.6, 6.5.1.7]
